Chorismate biosynthesis in [Anoxybacillus] calidus

Class: Metabolic intermediate biosynthesis. Proteins placed by automatic annotation (unreviewed entries).

Sub-pathway: chorismate from D-erythrose 4-phosphate and phosphoenolpyruvate
Step 2 of 7: 3-dehydroquinate synthase (EC 4.2.3.4). Genes: aroB (HNQ85_000435, A0A7V9YXQ4)
  7-phospho-2-dehydro-3-deoxy-D-arabino-heptonate = 3-dehydroquinate + phosphate [RHEA:21968]
Step 3 of 7: 3-dehydroquinate dehydratase (EC 4.2.1.10). Genes: aroQ (HNQ85_000191, A0A7W0BTM6)
  3-dehydroquinate = 3-dehydroshikimate + H2O [RHEA:21096]
Step 4 of 7: shikimate dehydrogenase (NADP(+)) (EC 1.1.1.25). Genes: aroE (HNQ85_000075, A0A7V9YX17)
  shikimate + NADP(+) = 3-dehydroshikimate + NADPH + H(+) [RHEA:17737]
Step 5 of 7: shikimate kinase (EC 2.7.1.71). Genes: aroK (HNQ85_000172, A0A7V9YWU9)
  shikimate + ATP = 3-phosphoshikimate + ADP + H(+) [RHEA:13121]
Step 6 of 7: 3-phosphoshikimate 1-carboxyvinyltransferase (EC 2.5.1.19). Genes: aroA (HNQ85_000445, A0A7V9YXC6)
  3-phosphoshikimate + phosphoenolpyruvate = 5-O-(1-carboxyvinyl)-3-phosphoshikimate + phosphate [RHEA:21256]
Step 7 of 7: chorismate synthase (EC 4.2.3.5). Genes: aroC (HNQ85_000434, A0A7W0BVF3)
  5-O-(1-carboxyvinyl)-3-phosphoshikimate = chorismate + phosphate [RHEA:21020]
